A KEGG organism pathway
Organism: Opisthorchis viverrini (Southeast Asian liver fluke) (Eukaryotes > Animals > other Protostomes > Flatworms)
Projected from a reference pathway through KEGG orthologs, so not all of it need apply to this organism.
Only part of this genome's gene assignments is listed here.

## Reaction sequence 1
(1) Propanoyl-CoA => (S)-Methylmalonyl-CoA. ATP + Propanoyl-CoA + HCO3- <=> ADP + Orthophosphate + (S)-Methylmalonyl-CoA (R01859, EC 6.4.1.3). Catalysed by propionyl-CoA carboxylase alpha subunit: T265_03230; propionyl-CoA carboxylase beta subunit: T265_12000.
(2) (S)-Methylmalonyl-CoA <=> (R)-Methylmalonyl-CoA. (R)-Methylmalonyl-CoA <=> (S)-Methylmalonyl-CoA (R02765, EC 5.1.99.1). Catalysed by methylmalonyl-CoA/ethylmalonyl-CoA epimerase: T265_11842.
(3) (R)-Methylmalonyl-CoA <=> Succinyl-CoA (R00833, EC 5.4.99.2). Catalysed by methylmalonyl-CoA mutase: T265_14208.

## Reaction sequence 2 (genes listed for only part of it)
(1) L-Leucine <=> 4-Methyl-2-oxopentanoate. L-Leucine + 2-Oxoglutarate <=> 4-Methyl-2-oxopentanoate + L-Glutamate (R01090, EC 2.6.1.42). Catalysed by branched-chain amino acid aminotransferase: T265_04873.
(2) 4-Methyl-2-oxopentanoate + Enzyme N6-(lipoyl)lysine => [Dihydrolipoyllysine-residue (2-methylpropanoyl)transferase] S-(3-methylbutanoyl)dihydrolipoyllysine. 4-Methyl-2-oxopentanoate + Thiamin diphosphate <=> 3-Methyl-1-hydroxybutyl-ThPP + CO2 (R07601, EC 1.2.4.4). Catalysed by 2-oxoisovalerate dehydrogenase E1 component subunit alpha: T265_00678, T265_15971; 2-oxoisovalerate dehydrogenase E1 component subunit beta: T265_09496. Then: 3-Methyl-1-hydroxybutyl-ThPP + Enzyme N6-(lipoyl)lysine <=> [Dihydrolipoyllysine-residue (2-methylpropanoyl)transferase] S-(3-methylbutanoyl)dihydrolipoyllysine + Thiamin diphosphate (R07602, EC 1.2.4.4). Catalysed by 2-oxoisovalerate dehydrogenase E1 component subunit alpha: T265_00678, T265_15971; 2-oxoisovalerate dehydrogenase E1 component subunit beta: T265_09496.
(3) [Dihydrolipoyllysine-residue (2-methylpropanoyl)transferase] S-(3-methylbutanoyl)dihydrolipoyllysine => 3-Methylbutanoyl-CoA + Enzyme N6-(dihydrolipoyl)lysine. Reaction R04097.
(4) Enzyme N6-(dihydrolipoyl)lysine => Enzyme N6-(lipoyl)lysine. Enzyme N6-(dihydrolipoyl)lysine + NAD+ <=> Enzyme N6-(lipoyl)lysine + NADH + H+ (R07618, EC 1.8.1.4). Catalysed by dihydrolipoyl dehydrogenase: T265_09297.
(5) From the product of step 3: 3-Methylbutanoyl-CoA => 3-Methylcrotonyl-CoA. 3-Methylbutanoyl-CoA + FAD <=> 3-Methylcrotonyl-CoA + FADH2 (R04095, EC 1.3.8.4). Catalysed by isovaleryl-CoA dehydrogenase: T265_11033.
(6) 3-Methylcrotonyl-CoA => 3-Methylglutaconyl-CoA. ATP + 3-Methylcrotonyl-CoA + HCO3- <=> ADP + Orthophosphate + 3-Methylglutaconyl-CoA (R04138, EC 6.4.1.4). Catalysed by 3-methylcrotonyl-CoA carboxylase alpha subunit: T265_04862; 3-methylcrotonyl-CoA carboxylase beta subunit: T265_03476.
(7) 3-Methylglutaconyl-CoA <=> (S)-3-Hydroxy-3-methylglutaryl-CoA. (S)-3-Hydroxy-3-methylglutaryl-CoA <=> 3-Methylglutaconyl-CoA + H2O (R02085, EC 4.2.1.18). Catalysed by methylglutaconyl-CoA hydratase: T265_00302.
(8) (S)-3-Hydroxy-3-methylglutaryl-CoA => Acetoacetate. (S)-3-Hydroxy-3-methylglutaryl-CoA <=> Acetyl-CoA + Acetoacetate (R01360, EC 4.1.3.4). Catalysed by hydroxymethylglutaryl-CoA lyase: T265_15085.

## Further reactions
* 3-Methyl-2-oxobutanoic acid + Thiamin diphosphate => 2-Methyl-1-hydroxypropyl-ThPP. 3-Methyl-2-oxobutanoic acid + Thiamin diphosphate <=> 2-Methyl-1-hydroxypropyl-ThPP + CO2 (R07599, EC 1.2.4.4). Catalysed by 2-oxoisovalerate dehydrogenase E1 component subunit alpha: T265_00678, T265_15971; 2-oxoisovalerate dehydrogenase E1 component subunit beta: T265_09496.
* 2-Methyl-1-hydroxypropyl-ThPP + Enzyme N6-(lipoyl)lysine <=> [Dihydrolipoyllysine-residue (2-methylpropanoyl)transferase] S-(2-methylpropanoyl)dihydrolipoyllysine + Thiamin diphosphate (R07600, EC 1.2.4.4). Catalysed by 2-oxoisovalerate dehydrogenase E1 component subunit alpha: T265_00678, T265_15971; 2-oxoisovalerate dehydrogenase E1 component subunit beta: T265_09496.
* (S)-3-Methyl-2-oxopentanoic acid + Thiamin diphosphate => 2-Methyl-1-hydroxybutyl-ThPP. (S)-3-Methyl-2-oxopentanoic acid + Thiamin diphosphate <=> 2-Methyl-1-hydroxybutyl-ThPP + CO2 (R07603, EC 1.2.4.4). Catalysed by 2-oxoisovalerate dehydrogenase E1 component subunit alpha: T265_00678, T265_15971; 2-oxoisovalerate dehydrogenase E1 component subunit beta: T265_09496.
* Enzyme N6-(lipoyl)lysine + 2-Methyl-1-hydroxybutyl-ThPP => [Dihydrolipoyllysine-residue (2-methylpropanoyl)transferase] S-(2-methylbutanoyl)dihydrolipoyllysine + Thiamin diphosphate. 2-Methyl-1-hydroxybutyl-ThPP + Enzyme N6-(lipoyl)lysine <=> [Dihydrolipoyllysine-residue (2-methylpropanoyl)transferase] S-(2-methylbutanoyl)dihydrolipoyllysine + Thiamin diphosphate (R07604, EC 1.2.4.4). Catalysed by 2-oxoisovalerate dehydrogenase E1 component subunit alpha: T265_00678, T265_15971; 2-oxoisovalerate dehydrogenase E1 component subunit beta: T265_09496.
* (S)-2-Methylbutanoyl-CoA => 2-Methylbut-2-enoyl-CoA. (S)-2-Methylbutanoyl-CoA + Acceptor <=> 2-Methylbut-2-enoyl-CoA + Reduced acceptor (R03172, EC 1.3.8.5). Catalysed by short-chain 2-methylacyl-CoA dehydrogenase: T265_13702.
* 2-Methylbut-2-enoyl-CoA => (2S,3S)-3-Hydroxy-2-methylbutanoyl-CoA. (2S,3S)-3-Hydroxy-2-methylbutanoyl-CoA <=> 2-Methylbut-2-enoyl-CoA + H2O (R04204, EC 4.2.1.17). Catalysed by enoyl-CoA hydratase: T265_07100; enoyl-CoA hydratase / long-chain 3-hydroxyacyl-CoA dehydrogenase: T265_08169.
* (2S,3S)-3-Hydroxy-2-methylbutanoyl-CoA <=> 2-Methylacetoacetyl-CoA. (2S,3S)-3-Hydroxy-2-methylbutanoyl-CoA + NAD+ <=> 2-Methylacetoacetyl-CoA + NADH + H+ (R04203, EC 1.1.1.178, 1.1.1.35). Catalysed by 3-hydroxyacyl-CoA dehydrogenase: T265_13984; 3-hydroxyacyl-CoA dehydrogenase / 3-hydroxy-2-methylbutyryl-CoA dehydrogenase: T265_14188.
* 2-Methylacetoacetyl-CoA => Propanoyl-CoA + Acetyl-CoA. Propanoyl-CoA + Acetyl-CoA <=> CoA + 2-Methylacetoacetyl-CoA (R00927, EC 2.3.1.16). Catalysed by acetyl-CoA acyltransferase: T265_10899.
* Acetyl-CoA <=> Acetoacetyl-CoA. 2 Acetyl-CoA <=> CoA + Acetoacetyl-CoA (R00238, EC 2.3.1.16, 2.3.1.9). Catalysed by acetyl-CoA C-acetyltransferase: T265_09778, T265_14884; acetyl-CoA acyltransferase: T265_10899.
* Acetyl-CoA + Acetoacetyl-CoA => (S)-3-Hydroxy-3-methylglutaryl-CoA. (S)-3-Hydroxy-3-methylglutaryl-CoA + CoA <=> Acetyl-CoA + H2O + Acetoacetyl-CoA (R01978, EC 2.3.3.10). Catalysed by hydroxymethylglutaryl-CoA synthase: T265_06306.
* 2-Methylpropanoyl-CoA => 2-Methylprop-2-enoyl-CoA. 2-Methylpropanoyl-CoA + Acceptor <=> 2-Methylprop-2-enoyl-CoA + Reduced acceptor (R02661, EC 1.3.8.5). Catalysed by short-chain 2-methylacyl-CoA dehydrogenase: T265_13702.
* 2-Methylprop-2-enoyl-CoA => (S)-3-Hydroxyisobutyryl-CoA. 2-Methylprop-2-enoyl-CoA + H2O <=> (S)-3-Hydroxyisobutyryl-CoA (R04224, EC 4.2.1.17). Catalysed by enoyl-CoA hydratase: T265_07100; enoyl-CoA hydratase / long-chain 3-hydroxyacyl-CoA dehydrogenase: T265_08169.
* (S)-Methylmalonate semialdehyde => Methylmalonate. (S)-Methylmalonate semialdehyde + NAD+ + H2O <=> Methylmalonate + NADH + H+ (R03869, EC 1.2.1.3). Catalysed by aldehyde dehydrogenase (NAD+): T265_11661, T265_13487, T265_14294; aldehyde dehydrogenase family 9 member A1: T265_08551.
* 3-Methylcrotonyl-CoA <=> 3-Hydroxyisovaleryl-CoA. 3-Hydroxyisovaleryl-CoA <=> 3-Methylcrotonyl-CoA + H2O (R04137, EC 4.2.1.17). Catalysed by enoyl-CoA hydratase: T265_07100; enoyl-CoA hydratase / long-chain 3-hydroxyacyl-CoA dehydrogenase: T265_08169.
* L-Valine <=> 3-Methyl-2-oxobutanoic acid. L-Valine + 2-Oxoglutarate <=> 3-Methyl-2-oxobutanoic acid + L-Glutamate (R01214, EC 2.6.1.42). Catalysed by branched-chain amino acid aminotransferase: T265_04873.
* 2-Methyl-3-oxopropanoate => Propanoyl-CoA. 2-Methyl-3-oxopropanoate + CoA + NAD+ <=> Propanoyl-CoA + CO2 + NADH + H+ (R00922, EC 1.2.1.27). Catalysed by malonate-semialdehyde dehydrogenase (acetylating) / methylmalonate-semialdehyde dehydrogenase: T265_05499.
* L-Isoleucine <=> (S)-3-Methyl-2-oxopentanoic acid. L-Isoleucine + 2-Oxoglutarate <=> (S)-3-Methyl-2-oxopentanoic acid + L-Glutamate (R02199, EC 2.6.1.42). Catalysed by branched-chain amino acid aminotransferase: T265_04873.

The pathway described above: Valine, leucine and isoleucine degradation - Opisthorchis viverrini (Southeast Asian liver fluke)
KEGG pathway ovi00280
Class: Metabolism > Amino acid metabolism

## Modules complete in this genome
* Propanoyl-CoA metabolism, propanoyl-CoA => succinyl-CoA (M00741)
